Regulon: bZIP48 targets
Species: Arabidopsis thaliana
Database: PlantRegMap
Transcription factor gene: AT2G04038

Targets with a motif in open or footprinted chromatin (842):
AAE14, AAH, ABA1, ABCB27, ABCC13, ABCF2, ABCG25, ABCI19, ABCI20, ABCI21, ABIL1, ACBP3, ACC2, ACO2, ACR6, ACR7, ACX2, ADK, AE7, AGL91, AGO1, AGT2, AGT3, AGY1, AIF1,
AKR2, ALAAT2, ALDH2C4, ALPHA-VPE, AMY3, ANT1, APK2B, APR1, APR2, ARF19, ARL, ASIL1, ASIL2, ASP3, AT1G01490, AT1G01830, AT1G02670, AT1G02700, AT1G03270, AT1G03290, AT1G04420, AT1G04500, AT1G05340, AT1G07030, AT1G07820,
AT1G07830, AT1G08040, AT1G08210, AT1G09520, AT1G10090, AT1G11230, AT1G11380, AT1G11480, AT1G11880, AT1G12423, AT1G13640, AT1G16790, AT1G17400, AT1G18090, AT1G18610, AT1G18773, AT1G18830, AT1G18940, AT1G19330, AT1G19680, AT1G20225, AT1G20230, AT1G20270, AT1G20816, AT1G21670,
AT1G22160, AT1G22750, AT1G22930, AT1G23440, AT1G23710, AT1G23830, AT1G26270, AT1G26665, AT1G26790, AT1G27150, AT1G27470, AT1G27480, AT1G28000, AT1G32710, AT1G34420, AT1G42480, AT1G44000, AT1G47970, AT1G48830, AT1G48840, AT1G50450, AT1G50732, AT1G51200, AT1G52590, AT1G52600,
AT1G53025, AT1G53340, AT1G53400, AT1G54050, AT1G54095, AT1G54740, AT1G56040, AT1G56045, AT1G56220, AT1G60380, AT1G62181, AT1G62420, AT1G63290, AT1G64050, AT1G64618, AT1G67360, AT1G67365, AT1G68300, AT1G69570, AT1G69800, AT1G69890, AT1G70950, AT1G72510, AT1G73120, AT1G73170,
AT1G73560, AT1G73570, AT1G73980, AT1G74120, AT1G74130, AT1G74730, AT1G75730, AT1G75740, AT1G76020, AT1G76740, AT1G77220, AT1G77280, AT1G77810, AT1G78020, AT1G80550, AT1G80555, AT1G80570, AT1G80850, AT2G01300, AT2G01900, AT2G04360, AT2G04690, AT2G14510, AT2G15695, AT2G17500,
AT2G18193, AT2G18876, AT2G19790, AT2G20250, AT2G20670, AT2G21780, AT2G21960, AT2G22080, AT2G23790, AT2G24020, AT2G24130, AT2G24310, AT2G24440, AT2G24550, AT2G25430, AT2G27590, AT2G28720, AT2G28780, AT2G28920, AT2G28940, AT2G29452, AT2G29628, AT2G30000, AT2G31800, AT2G31810,
AT2G31850, AT2G32315, AT2G32320, AT2G33180, AT2G34620, AT2G35880, AT2G36030, AT2G36140, AT2G36145, AT2G36200, AT2G37240, AT2G37470, AT2G37660, AT2G38152, AT2G38840, AT2G39170, AT2G39280, AT2G39950, AT2G39980, AT2G40130, AT2G40400, AT2G40480, AT2G40770, AT2G41090, AT2G41190,
AT2G41250, AT2G41710, AT2G41790, AT2G42750, AT2G43240, AT2G43390, AT2G43560, AT2G44360, AT2G45010, AT2G45412, AT2G45720, AT2G45820, AT2G45910, AT2G46535, AT2G46850, AT2G47200, AT2G47210, AT2G47710, AT2G47720, AT2G48020, AT2G48030, AT3G01570, AT3G01740, AT3G01850, AT3G02330,
AT3G02340, AT3G03100, AT3G03180, AT3G03680, AT3G03790, AT3G04040, AT3G05400, AT3G05425, AT3G05430, AT3G07460, AT3G07470, AT3G07480, AT3G07730, AT3G07940, AT3G08020, AT3G08780, AT3G08790, AT3G08890, AT3G09100, AT3G09550, AT3G09690, AT3G10680, AT3G11415, AT3G11560, AT3G13040,
AT3G13310, AT3G13670, AT3G14067, AT3G14075, AT3G14160, AT3G14700, AT3G15090, AT3G15450, AT3G15520, AT3G15536, AT3G15548, AT3G15550, AT3G16990, AT3G18860, AT3G20170, AT3G20340, AT3G21781, AT3G22090, AT3G22440, AT3G22968, AT3G22970, AT3G23080, AT3G23700, AT3G24615, AT3G24640,
AT3G25160, AT3G25400, AT3G26560, AT3G26561, AT3G26935, AT3G27360, AT3G27680, AT3G28430, AT3G29305, AT3G30460, AT3G44950, AT3G45830, AT3G46630, AT3G48390, AT3G49140, AT3G50690, AT3G50790, AT3G50845, AT3G50860, AT3G50910, AT3G51000, AT3G51190, AT3G51530, AT3G51540, AT3G51730,
AT3G51890, AT3G51980, AT3G51990, AT3G53640, AT3G53650, AT3G53668, AT3G53670, AT3G53830, AT3G54500, AT3G54680, AT3G56140, AT3G56270, AT3G56320, AT3G56330, AT3G56350, AT3G56360, AT3G57060, AT3G57062, AT3G57890, AT3G58110, AT3G58140, AT3G58210, AT3G60510, AT3G61260, AT3G61826,
AT3G61930, AT3G63340, AT4G00990, AT4G01865, AT4G02940, AT4G03100, AT4G05310, AT4G08330, AT4G09060, AT4G09630, AT4G09750, AT4G10730, AT4G11845, AT4G12210, AT4G13010, AT4G13400, AT4G13970, AT4G14420, AT4G14500, AT4G14620, AT4G14622, AT4G14720, AT4G14900, AT4G15080, AT4G15630,
AT4G16660, AT4G17245, AT4G17540, AT4G18220, AT4G18580, AT4G18590, AT4G19130, AT4G19140, AT4G19480, AT4G19550, AT4G20690, AT4G20700, AT4G21310, AT4G21926, AT4G24100, AT4G24110, AT4G24231, AT4G24920, AT4G25620, AT4G26630, AT4G29390, AT4G29400, AT4G29610, AT4G29905, AT4G29960,
AT4G30060, AT4G31010, AT4G31330, AT4G31340, AT4G32285, AT4G32330, AT4G32480, AT4G33980, AT4G34630, AT4G34840, AT4G36600, AT4G36820, AT4G37380, AT4G37480, AT4G38401, AT4G39050, AT4G39420, AT4G39838, AT5G01420, AT5G02090, AT5G02220, AT5G02280, AT5G02330, AT5G02570, AT5G02811,
AT5G02960, AT5G02970, AT5G03905, AT5G04000, AT5G06220, AT5G06980, AT5G07090, AT5G09445, AT5G10190, AT5G10340, AT5G10390, AT5G10400, AT5G10980, AT5G11650, AT5G11700, AT5G13100, AT5G14710, AT5G15190, AT5G15500, AT5G15510, AT5G15820, AT5G16550, AT5G17780, AT5G17795, AT5G18320,
AT5G18340, AT5G18450, AT5G18630, AT5G18650, AT5G18850, AT5G19390, AT5G19930, AT5G19940, AT5G20030, AT5G21222, AT5G21960, AT5G23280, AT5G23890, AT5G24810, AT5G24820, AT5G25280, AT5G26010, AT5G26990, AT5G27470, AT5G27920, AT5G28160, AT5G40340, AT5G40660, AT5G40860, AT5G41060,
AT5G42050, AT5G42510, AT5G42570, AT5G42620, AT5G43400, AT5G43403, AT5G43540, AT5G45660, AT5G45690, AT5G45745, AT5G45840, AT5G46295, AT5G46390, AT5G47180, AT5G47420, AT5G50460, AT5G51010, AT5G51110, AT5G51130, AT5G51150, AT5G51260, AT5G52420, AT5G52430, AT5G52950, AT5G52960,
AT5G52980, AT5G52990, AT5G53310, AT5G53490, AT5G54760, AT5G55040, AT5G55180, AT5G55530, AT5G55580, AT5G55660, AT5G57100, AT5G58090, AT5G58100, AT5G58160, AT5G58575, AT5G58620, AT5G58800, AT5G59740, AT5G60630, AT5G61090, AT5G61190, AT5G63190, AT5G63380, AT5G64320, AT5G64910,
AT5G65120, AT5G65260, AT5G65300, AT5G65360, AT5G65440, AT5G66050, AT5G66052, AT5G66480, ATAF1, ATATH8, ATG8E, ATPC1, ATS3, ATSDI1, ATSPO11-1, ATTPPA, ATXRCC1, BAK1, BAM1, BBX27, BBX29, BBX32, BCDH BETA1, BCE2, BGLU46,
BIP1, BIP2, BIP3, BOA, BRCA2(IV), BRU6, BTS, c-NAD-MDH1, CALS1, CAT3, CCD1, CDF2, CDF3, CDS5, CDT1B, CESA1, CHR17, ckl4, CLA1, CLC-E, CLE40, CLH1, CLT3, CNX1, COG0212,
COR27, COR314-TM2, COR413-PM2, COR413IM1, CPI1, CPK30, CPL3, CPSF160, CPSRP54, CRN, CRR3, CRT1a, CRT1b, CS26, CSD1, CSN5B, CSP3, CYCD1;1, CYCT1;2, CYP704B1, DAL1, DDB2, DGD1, DIN4, DJ1A,
DJ1B, DMC1, DREB1A, DREB2C, DRT112, DUF6, DWA3, ECA4, EDR1, EER4, EMB2744, EMB2766, EMB3012, EMF1, ENDO5, ENODL7, EPC1, EPR1, ERD2, ERD6, ERF11, ERF15, ETFQO, ETG1, ETP1,
EXL4, EXLA1, EXLA2, FAR1, FBS1, FHY1, FIP2, FKF1, FMO, FRO3, FTSH8, ftsh9, FUS9, FUT8, GAPCP-1, GBF2, GBF3, GDPD2, GH3.3, GH9A1, GI, GolS3, GRP2B, GSTF8, GUT1,
HAB1, HAI2, HAOX2, HCF109, HCF244, HEME2, HGO, HHP3, HIT3, HMGA, HMGB3, HMGB6, HON4, HON5, HSA32, HSFA3, HSFA7A, Hsp70-2, HTB11, HTB2, HTB9, HVA22K, IKU1, IMK2, INV-E,
iPGAM2, IQD5, IWS1, KAI2, KICP-02, LCV2, LEA4-5, LHCA4, LHCB2.3, LHY, LOH1, LPAT5, LSM1B, MAPKKK14, MAPKKK17, MAPKKK18, MBF1C, MC4, MCCA, MEE62, MGH3, MIPS1, MIR159a, MIR165a, MIR172b,
MIR825, MRH1, MRL1, MRL7-L, MSH7, MYC2, NAC046, NAC089, NADP-ME4, NAP7, NdhO, NET3A, NF-YA6, NTL8, NUFIP, ORP1C, OTLD1, OTP81, OXS2, p24beta2, P58IPK, PAA2, PABN1, PCL1, PDCB5,
PDIL1-1, PDIL2-2, PDIL2-3, PE11, PETE1, PEX12, PFK2, PGP1, PGR5-LIKE A, PGRL1B, PHT4;2, PI4K GAMMA 7, PLAT1, PLAT2, PLDGAMMA2, PnsL2, Pnsl5, PORB, PP2-A15, PPD1, PRA1.A3, PRMT4A, PRR3, PRR5, PRR7,
PRR9, PRS2, PSAE-1, PSAE-2, PSAF, PSAG, PSAK, PSAL, PSAN, PSBO2, PSBP-1, PSBX, PSI-P, PTAC16, PUB9, PUM18, PUM23, PUP11, PYE, PYL7, RAB1A, RAB1C, RABA1c, RABA2D, RABA4a,
RAD4, RAP2.9, RFI2, RHL2, RIBA2, RIBA3, RKP, RMA1, RMA2, ROC7, ROPGEF6, RPC14, RPL27, RPN12b, RPS15AD, RR1, RUG2, RVE1, SAH7, SAPX, SAR1B, SCO1, SDG14, SEC22, SEC61 BETA,
SEX4, SHL1, SIG4, SIP4, SK13, SKIP6, SMO1-1, SMO1-2, SPHK1, SPHK2, SPPA, SPS3F, SQS1, SRF2, SRG3, STE1, STR18, STY17, STY8, SUVH9, SYP111, SYP41, TBL45, TBP1, TCP15,
THH1, THI1, THIC, Tic22-III, Tic62, TIM10, TIM17-1, TIN1, TOC1, TOC132, TOC64-V, TRFL3, TRFL6, TRM34, TROL, TRX-M4, U3D, UBC10, UBC32, UBP22, UCP3, UGE1, UKL3, UNE5, UVR3,
UXS3, VAB1, VAL3, VHP2;2, VPS54, WAKL4, WNK6, WRKY54, XERO1, XK-2, XRCC4, XTH6, XTH9, YCF37, YLMG2, YUC8, ZFWD1
